Isopentenyl diphosphate biosynthesis via DXP pathway in Helicobacter macacae MIT 99-5501

Class: Isoprenoid biosynthesis. Proteins placed by automatic annotation (unreviewed entries).

Sub-pathway: isopentenyl diphosphate from 1-deoxy-D-xylulose 5-phosphate
Step 1 of 6: 1-deoxy-D-xylulose-5-phosphate reductoisomerase (EC 1.1.1.267). Genes: dxr (HMPREF2086_00677, V8CB30)
  2-C-methyl-D-erythritol 4-phosphate + NADP(+) = 1-deoxy-D-xylulose 5-phosphate + NADPH + H(+) [RHEA:13717]
Step 3 of 6: 4-(cytidine 5'-diphospho)-2-C-methyl-D-erythritol kinase (EC 2.7.1.148). Genes: ispE (HMPREF2086_00768, V8CBD4)
  4-CDP-2-C-methyl-D-erythritol + ATP = 4-CDP-2-C-methyl-D-erythritol 2-phosphate + ADP + H(+) [RHEA:18437]
Step 4 of 6: 2-C-methyl-D-erythritol 2,4-cyclodiphosphate synthase (EC 4.6.1.12); 2-C-methyl-D-erythritol 4-phosphate cytidylyltransferase (EC 2.7.7.60). Genes: ispDF (HMPREF2086_01744, V8C5W8)
  4-CDP-2-C-methyl-D-erythritol 2-phosphate = 2-C-methyl-D-erythritol 2,4-cyclic diphosphate + CMP [RHEA:23864]
  2-C-methyl-D-erythritol 4-phosphate + CTP + H(+) = 4-CDP-2-C-methyl-D-erythritol + diphosphate [RHEA:13429]
Step 5 of 6: (E)-4-hydroxy-3-methylbut-2-enyl-diphosphate synthase (flavodoxin) (EC 1.17.7.3). Genes: ispG (HMPREF2086_00616, V8CA25)
  (2E)-4-hydroxy-3-methylbut-2-enyl diphosphate + oxidized [flavodoxin] + H2O + 2 H(+) = 2-C-methyl-D-erythritol 2,4-cyclic diphosphate + reduced [flavodoxin] [RHEA:43604]
Step 6 of 6: 4-hydroxy-3-methylbut-2-enyl diphosphate reductase (EC 1.17.7.4). Genes: ispH (HMPREF2086_00460, V8CDM8)
  isopentenyl diphosphate + 2 oxidized [2Fe-2S]-[ferredoxin] + H2O = (2E)-4-hydroxy-3-methylbut-2-enyl diphosphate + 2 reduced [2Fe-2S]-[ferredoxin] + 2 H(+) [RHEA:24488]
  dimethylallyl diphosphate + 2 oxidized [2Fe-2S]-[ferredoxin] + H2O = (2E)-4-hydroxy-3-methylbut-2-enyl diphosphate + 2 reduced [2Fe-2S]-[ferredoxin] + 2 H(+) [RHEA:24825]
